Other types of O-glycan biosynthesis - Ostrea edulis (European flat oyster)
KEGG pathway oed00514
Organism: Ostrea edulis (European flat oyster) (Eukaryotes > Animals > other Protostomes > Mollusks)
Projected from a reference pathway through KEGG orthologs, so not all of it need apply to this organism.
Class: Metabolism > Glycan biosynthesis and metabolism

Reactions:
* UDP-alpha-D-galactose + Procollagen 5-hydroxy-L-lysine <=> UDP + 5-(D-Galactosyloxy)-L-lysine-procollagen (R03380, EC 2.4.1.50). Catalysed by collagen beta-1,O-galactosyltransferase: 125679385; lysyl hydroxylase/galactosyltransferase/glucosyltransferase: 125679627.
* UDP-glucose + 5-(D-Galactosyloxy)-L-lysine-procollagen <=> UDP + 1,2-D-Glucosyl-5-D-(galactosyloxy)-L-lysine-procollagen (R04491, EC 2.4.1.66). Catalysed by lysyl hydroxylase/galactosyltransferase/glucosyltransferase: 125679627.
* UDP-N-acetyl-D-galactosamine + [Protein]-L-serine <=> UDP + Tn antigen (R05907, EC 2.4.1.41). Catalysed by polypeptide N-acetylgalactosaminyltransferase: 125649087, 125649287, 125649525, 125649527, 125665493, 125665653, 125665762, 125665767, 125665851, 125666127, 125668326, 130052331, 130054717.
* UDP-D-galactose + Tn antigen <=> UDP + Thomsen-Friedenreich antigen (R05908, EC 2.4.1.122). Catalysed by glycoprotein-N-acetylgalactosamine 3-beta-galactosyltransferase: 125646611, 125665594, 125666736, 125669583, 125669585.
* Dolichyl phosphate D-mannose + [Protein]-L-serine <=> Dolichyl phosphate + G13027 (R07620, EC 2.4.1.109). Catalysed by dolichyl-phosphate-mannose-protein mannosyltransferase: 125650612, 125679055.
* UDP-D-xylose + G13051 <=> UDP + G03532 (R09290, EC 2.4.2.42). Catalysed by UDP-D-xylose:beta-D-glucoside alpha-1,3-D-xylosyltransferase: 125646897.
* GDP-L-fucose + [Protein]-L-serine <=> GDP + G13052 (R09295, EC 2.4.1.221). Catalysed by peptide-O-fucosyltransferase: 125645425, 125668225, 125680841, 125683515.
* UDP-D-galactose + G13053 <=> UDP + G13054 (R09299, EC 2.4.1.-). Catalysed by beta-1,4-galactosyltransferase 1: 125647206, 125671426, 125675745, 125675797, 130046572, 130052288, 130052339; beta-1,4-galactosyltransferase 3: 125646956, 125652820, 125660427, 125676023, 125682227.
* UDP-N-acetyl-D-glucosamine + [Protein]-L-serine <=> UDP + G12573 (R09304, EC 2.4.1.255). Catalysed by protein O-GlcNAc transferase: 125679421; EGF domain-specific O-GlcNAc transferase: 125653958.
* UDP-D-glucose + [Protein]-L-serine <=> UDP + G13051 (R09315, EC 2.4.1.376). Catalysed by EGF-domain serine glucosyl/xylosyltransferase: 125657098.
* UDP-D-glucose + G13052 <=> UDP + G10981 (R09316, EC 2.4.1.-). Catalysed by UDP-glucose:O-linked fucose beta-1,3-glucosyltransferase: 125663635.
* UDP-D-xylose + G03532 <=> UDP + G10913 (R12637, EC 2.4.2.62). Catalysed by xylosyl alpha-1,3-xylosyltransferase: 125660830.

Other genes on the map:
* 125670369: alpha-(1,3)-fucosyltransferase 10-like [K09669; EC 2.4.1.221]
* 125670804: alpha-(1,3)-fucosyltransferase 10-like [K09669; EC 2.4.1.221]
* 125672252: alpha-(1,3)-fucosyltransferase 10-like [K09669; EC 2.4.1.221]
* 125671836: alpha-(1,3)-fucosyltransferase 11-like [K11257; EC 2.4.1.221]
